Pathway: O-Antigen repeat unit biosynthesis - Bacillus stercoris
KEGG pathway bstr00542
Organism: Bacillus stercoris (Prokaryotes > Bacteria > Bacilli > Bacillus)
Derived from the reference map by orthology, which does not show that the pathway is active here.
Class: Metabolism > Glycan biosynthesis and metabolism

Genes
- tagO (QI003_21220): MraY family glycosyltransferase [K02851; EC 2.7.8.33, 2.7.8.35]
